Iron-sulfur cluster biosynthesis in Alloacidobacterium dinghuense

Class: Cofactor biosynthesis. Proteins placed by automatic annotation (unreviewed entries).

Member: cysteine desulfurase (EC 2.8.1.7). Genes: iscS (H7849_23050, A0A7G8BRH2)
  (sulfur carrier)-H + L-cysteine = (sulfur carrier)-SH + L-alanine [RHEA:43892]
